Organism: Chitinophaga dinghuensis. Proteins placed by automatic annotation (unreviewed entries).

Sub-pathway: 5,6,7,8-tetrahydrofolate from 7,8-dihydrofolate
Step 1 of 1: dihydrofolate reductase (EC 1.5.1.3). Genes: CLV59_103457 (A0A327W2L7)
  (6S)-5,6,7,8-tetrahydrofolate + NADP(+) = 7,8-dihydrofolate + NADPH + H(+) [RHEA:15009]

Not placed at a step:
Other members. Genes: CLV59_10457 (A0A327VZC2)

Pathway: tetrahydrofolate biosynthesis (cofactor biosynthesis) in Chitinophaga dinghuensis.
